Organism: Photobacterium aquimaris. Proteins placed by automatic annotation (unreviewed entries).

Sub-pathway: N(2)-acetyl-L-ornithine from L-glutamate
Step 1 of 4: amino-acid N-acetyltransferase (EC 2.3.1.1). Genes: argA (PAQU9191_03437, A0A1Y6L1A3)
  L-glutamate + acetyl-CoA = N-acetyl-L-glutamate + CoA + H(+) [RHEA:24292]
Step 2 of 4: acetylglutamate kinase (EC 2.7.2.8). Genes: argB (PAQU9191_02949, A0A1B8HWJ7)
  N-acetyl-L-glutamate + ATP = N-acetyl-L-glutamyl 5-phosphate + ADP [RHEA:14629]
Step 3 of 4: N-acetyl-gamma-glutamyl-phosphate reductase (EC 1.2.1.38). Genes: argC (PAQU9191_02948, A0A1Y6L202)
  N-acetyl-L-glutamate 5-semialdehyde + phosphate + NADP(+) = N-acetyl-L-glutamyl 5-phosphate + NADPH + H(+) [RHEA:21588]
Step 4 of 4: acetylornithine transaminase (EC 2.6.1.11). Genes: aruC (PAQU9191_02969, A0A1Y6L2W9)
  N(2)-acetyl-L-ornithine + 2-oxoglutarate = N-acetyl-L-glutamate 5-semialdehyde + L-glutamate [RHEA:18049]

Sub-pathway: carbamoyl phosphate from bicarbonate
Step 1 of 1: carbamoyl-phosphate synthase (glutamine-hydrolyzing) (EC 6.3.5.5). Genes: carA (PAQU9191_03045, A0A1B8HXE3)
  hydrogencarbonate + L-glutamine + 2 ATP + H2O = carbamoyl phosphate + L-glutamate + 2 ADP + phosphate + 2 H(+) [RHEA:18633]
  L-glutamine + H2O = L-glutamate + NH4(+) [RHEA:15889]
Step 1 of 1: carbamoyl-phosphate synthase (glutamine-hydrolyzing) (EC 6.3.5.5); carbamoyl-phosphate synthase (ammonia) (EC 6.3.4.16). Genes: carB (PAQU9191_03044, A0A1Y6KZZ1)
  hydrogencarbonate + L-glutamine + 2 ATP + H2O = carbamoyl phosphate + L-glutamate + 2 ADP + phosphate + 2 H(+) [RHEA:18633]
  hydrogencarbonate + NH4(+) + 2 ATP = carbamoyl phosphate + 2 ADP + phosphate + 2 H(+) [RHEA:18029]

Sub-pathway: L-arginine from L-ornithine and carbamoyl phosphate
Step 2 of 3: argininosuccinate synthase (EC 6.3.4.5). Genes: argG (PAQU9191_02950, A0A1Y6L505)
  L-citrulline + L-aspartate + ATP = 2-(N(omega)-L-arginino)succinate + AMP + diphosphate + H(+) [RHEA:10932]
Step 3 of 3: argininosuccinate lyase (EC 4.3.2.1). Genes: argH (PAQU9191_02951, A0A1Y6KZN3)
  2-(N(omega)-L-arginino)succinate = fumarate + L-arginine [RHEA:24020]

Not placed at a step:
Other members. Genes: argR_2 (PAQU9191_03213, A0A1B8I419), argR_1 (PAQU9191_03147, A0A1Y6L080)

Pathway: L-arginine biosynthesis (amino-acid biosynthesis) in Photobacterium aquimaris.
